Organism: Schrenkiella parvula
Source: MapMan bin assignment (PLAZA 5.0)

Genes assigned to this bin (1):
- Sp1g27010

MapMan bin: Multi-process regulation > phosphatidylinositol and inositol phosphate system > degradation > inositol-phosphate monophosphatase (IMPL)
Identifier: 27.5.2.2
Parent bin: Multi-process regulation > phosphatidylinositol and inositol phosphate system > degradation
